Secondary metabolism

Organism: Musa acuminata
Source: Plant Reactome R-MAC-2744344; GO: secondary metabolite biosynthetic process (GO:0044550)

Inferred computationally, by protein orthology, from the curated rice pathway; names of forms and residue numbers follow that pathway's proteins.

Part of: Metabolism and regulation
Contains the pathways:
- 13-LOX and 13-HPL pathway
- Anthocyanin biosynthesis (delphinidin 3-O-glucoside)
- Anthocyanin biosynthesis (pelargonidin 3-O-glucoside, cyanidin 3-O-glucoside)
- Carotenoid biosynthesis
- Divinyl ether biosynthesis II (13-LOX)
- Ent-kaurene biosynthesis
- Flavonoid biosynthesis
- Galactosylcyclitol biosynthesis
- Geranylgeranyldiphosphate biosynthesis II (plastidic)
- Hydroxycinnamic acid serotonin amides biosynthesis
- Kievitone biosynthesis
- Lactucaxanthin biosynthesis
- Leucodelphinidin biosynthesis
- Leucopelargonidin and leucocyanidin biosynthesis
- Linear furanocoumarin biosynthesis
- Lycopene catabolism
- Mevalonate pathway
- Momilactone biosynthesis
- Monoterpene biosynthesis
- Myo-inositol biosynthesis
- Oleoresin monoterpene volatiles biosynthesis
- Phaseic acid biosynthesis
- Phenylpropanoid biosynthesis, initial reactions
- Phenylpropanoid biosynthesis
- Phytic acid biosynthesis
- Phytyl-PP biosynthesis
- Pinobanksin biosynthesis
- Polyisoprenoid biosynthesis
- Resveratrol biosynthesis
- Salicylate biosynthesis
- Secologanin and strictosidine biosynthesis
- Sterol biosynthesis
- Suberin biosynthesis
- Tricin biosynthesis
- UDP-N-acetylgalactosamine biosynthesis
- Wighteone and luteone biosynthesis

Genes (sub-pathways included) (157): Ma00_g00300, Ma00_g00410, Ma00_g01670, Ma00_g02580, Ma01_g00210, Ma01_g01680, Ma01_g04420, Ma01_g05700, Ma01_g08560, Ma01_g09710, Ma01_g12430, Ma01_g13950, Ma01_g13960, Ma01_g14940, Ma01_g18930, Ma01_g21550, Ma02_g00760, Ma02_g03260, Ma02_g03620, Ma02_g04650, Ma02_g06330, Ma02_g06340, Ma02_g06350, Ma02_g06360, Ma02_g06370, Ma02_g06380, Ma02_g06390, Ma02_g06440, Ma02_g06730, Ma02_g06750, Ma02_g06800, Ma02_g11440, Ma02_g11920, Ma02_g14010, Ma02_g14320, Ma02_g19720, Ma03_g03630, Ma03_g06190, Ma03_g07770, Ma03_g11520, Ma03_g13320, Ma03_g16100, Ma03_g20190, Ma03_g23990, Ma03_g27370, Ma03_g28520, Ma03_g29760, Ma03_g30890, Ma03_g30980, Ma03_g31570, Ma03_g32020, Ma03_g33700, Ma04_g02000, Ma04_g03700, Ma04_g04760, Ma04_g05890, Ma04_g06170, Ma04_g09820, Ma04_g10100, Ma04_g12600, Ma04_g12960, Ma04_g13850, Ma04_g17380, Ma04_g17550, Ma04_g17660, Ma04_g17820, Ma04_g18900, Ma04_g22460, Ma04_g28360, Ma04_g31000, Ma04_g32060, Ma04_g34040, Ma04_g35960, Ma04_g36760, Ma05_g03720, Ma05_g03850, Ma05_g04220, Ma05_g04310, Ma05_g05060, Ma05_g16190, Ma05_g20900, Ma05_g25440, Ma05_g28110, Ma06_g00250, Ma06_g01850, Ma06_g07790, Ma06_g09770, Ma06_g09780, Ma06_g12370, Ma06_g17700, Ma06_g17870, Ma06_g22730, Ma06_g28850, Ma06_g30450, Ma06_g32620, Ma07_g03830, Ma07_g05170, Ma07_g06870, Ma07_g07210, Ma07_g07900, Ma07_g17200, Ma07_g20270, Ma07_g20770, Ma07_g22130, Ma07_g28990, Ma08_g04620, Ma08_g07650, Ma08_g14300, Ma08_g14940, Ma08_g17270, Ma08_g23400, Ma08_g23880, Ma08_g23970, Ma08_g24760, Ma08_g24890, Ma08_g24960, Ma08_g26920, Ma08_g27650, Ma08_g29450, Ma08_g31860, Ma08_g31870, Ma08_g34050, Ma09_g00920, Ma09_g04770, Ma09_g12090, Ma09_g12160, Ma09_g15420, Ma09_g18140, Ma09_g18160, Ma09_g18200, Ma09_g20050, Ma09_g22750, Ma09_g23330, Ma09_g23920, Ma09_g23950, Ma09_g28680, Ma10_g09050, Ma10_g12390, Ma10_g12450, Ma10_g17260, Ma10_g17560, Ma10_g23880, Ma10_g28750, Ma11_g03950, Ma11_g07140, Ma11_g08920, Ma11_g09270, Ma11_g11470, Ma11_g13350, Ma11_g14940, Ma11_g15770, Ma11_g17760, Ma11_g20580, Ma11_g21180, Ma11_g21760, Ma11_g24880, Ma11_g24920